Thiamine diphosphate biosynthesis in Salicibibacter cibarius

Class: Cofactor biosynthesis. Proteins placed by automatic annotation (unreviewed entries).

Sub-pathway: 4-methyl-5-(2-phosphoethyl)-thiazole from 5-(2-hydroxyethyl)-4-methylthiazole
Step 1 of 1: hydroxyethylthiazole kinase (EC 2.7.1.50). Genes: thiM (HUG15_07980, A0A7T6Z7D9)
  5-(2-hydroxyethyl)-4-methylthiazole + ATP = 4-methyl-5-(2-phosphooxyethyl)-thiazole + ADP + H(+) [RHEA:24212]

Sub-pathway: thiamine phosphate from 4-amino-2-methyl-5-diphosphomethylpyrimidine and 4-methyl-5-(2-phosphoethyl)-thiazole
Step 1 of 1: thiamine phosphate synthase (EC 2.5.1.3). Genes: thiE (HUG15_10130, A0A7T7CBD9)
  4-methyl-5-(2-phosphooxyethyl)-thiazole + 4-amino-2-methyl-5-(diphosphooxymethyl)pyrimidine + H(+) = thiamine phosphate + diphosphate [RHEA:22328]
  2-[(2R,5Z)-2-carboxy-4-methylthiazol-5(2H)-ylidene]ethyl phosphate + 4-amino-2-methyl-5-(diphosphooxymethyl)pyrimidine + 2 H(+) = thiamine phosphate + CO2 + diphosphate [RHEA:47844]
  2-(2-carboxy-4-methylthiazol-5-yl)ethyl phosphate + 4-amino-2-methyl-5-(diphosphooxymethyl)pyrimidine + 2 H(+) = thiamine phosphate + CO2 + diphosphate [RHEA:47848]

Sub-pathway: thiamine diphosphate from thiamine phosphate
Step 1 of 1: thiamine-phosphate kinase (EC 2.7.4.16). Genes: thiL (HUG15_06270, A0A7T6Z220)
  thiamine phosphate + ATP = thiamine diphosphate + ADP [RHEA:15913]

Not placed at a step:
Member: glycine oxidase (EC 1.4.3.19). Genes: thiO (HUG15_19540, A0A7T6Z681)
  glycine + O2 + H2O = glyoxylate + H2O2 + NH4(+) [RHEA:11532]
Member: tRNA uracil 4-sulfurtransferase (EC 2.8.1.4). Genes: thiI (HUG15_18230, A0A7T6Z5Y6)
  [ThiI sulfur-carrier protein]-S-sulfanyl-L-cysteine + a uridine in tRNA + 2 reduced [2Fe-2S]-[ferredoxin] + ATP + H(+) = [ThiI sulfur-carrier protein]-L-cysteine + a 4-thiouridine in tRNA + 2 oxidized [2Fe-2S]-[ferredoxin] + AMP + diphosphate [RHEA:24176]
  [ThiS sulfur-carrier protein]-C-terminal Gly-Gly-AMP + S-sulfanyl-L-cysteinyl-[cysteine desulfurase] + AH2 = [ThiS sulfur-carrier protein]-C-terminal-Gly-aminoethanethioate + L-cysteinyl-[cysteine desulfurase] + A + AMP + 2 H(+) [RHEA:43340]
Member: thiazole synthase (EC 2.8.1.10). Genes: thiG (HUG15_19530, A0A7T7CD26)
  [ThiS sulfur-carrier protein]-C-terminal-Gly-aminoethanethioate + 2-iminoacetate + 1-deoxy-D-xylulose 5-phosphate = [ThiS sulfur-carrier protein]-C-terminal Gly-Gly + 2-[(2R,5Z)-2-carboxy-4-methylthiazol-5(2H)-ylidene]ethyl phosphate + 2 H2O + H(+) [RHEA:26297]
Member: aminopyrimidine aminohydrolase (EC 3.5.99.2). Genes: tenA (HUG15_03550, A0A7T6Z169)
  4-amino-5-aminomethyl-2-methylpyrimidine + H2O = 4-amino-5-hydroxymethyl-2-methylpyrimidine + NH4(+) [RHEA:31799]
  thiamine + H2O = 5-(2-hydroxyethyl)-4-methylthiazole + 4-amino-5-hydroxymethyl-2-methylpyrimidine + H(+) [RHEA:17509]
